# Oxidative phosphorylation - Pseudomonas orientalis
KEGG pathway poi00190
Organism: Pseudomonas orientalis (Prokaryotes > Bacteria > other Gammaproteobacteria > Pseudomonas)
Derived from the reference map by orthology, which does not show that the pathway is active here.
Only part of this genome's gene assignments is listed here.
Class: Metabolism > Energy metabolism

Reactions:
  Succinate + Quinone => Fumarate + Hydroquinone. Quinone + Succinate <=> Hydroquinone + Fumarate (R02164, EC 1.3.5.1). Catalysed by succinate dehydrogenase membrane anchor subunit: BOP93_08500.
  Ubiquinone + NADH + H+ => Ubiquinol + NAD+. Ubiquinone + NADH + H+ + 4 H+ <=> Ubiquinol + NAD+ + 4 H+ (R11945, EC 7.1.1.2). Catalysed by NADH-quinone oxidoreductase subunit B: BOP93_15595; NADH-quinone oxidoreductase subunit N: BOP93_15650.

Other genes on the map:
  BOP93_18815: cytochrome-c oxidase, cbb3-type subunit I [K00404; EC 7.1.1.9]
  BOP93_18835: cytochrome-c oxidase, cbb3-type subunit I [K00404; EC 7.1.1.9]
  BOP93_18830: cytochrome-c oxidase, cbb3-type subunit III [K00406]
  BOP93_18850: cytochrome-c oxidase, cbb3-type subunit III [K00406]
  BOP93_18825: cytochrome-c oxidase [K00407]
  BOP93_18845: cbb3-type cytochrome C oxidase subunit 3 [K00407]
  BOP93_04040: ubiquinol-cytochrome c reductase iron-sulfur subunit [K00411; EC 7.1.1.8]
  BOP93_04050: cytochrome c1 [K00413]
  BOP93_22475: cytochrome d ubiquinol oxidase subunit II [K00426; EC 7.1.1.7]
  BOP93_26300: F0F1 ATP synthase subunit A [K02108]
  BOP93_26295: F0F1 ATP synthase subunit C [K02110]
  BOP93_09740: protoheme IX farnesyltransferase [K02257; EC 2.5.1.141]
  BOP93_21600: cytochrome o ubiquinol oxidase subunit III [K02299]
  BOP93_21530: cytochrome c family protein [K08738]

Modules complete in this genome:
  Cytochrome c oxidase, cbb3-type (M00156)
  NADH:quinone oxidoreductase, prokaryotes (M00144)
  Succinate dehydrogenase, prokaryotes (M00149)
  Cytochrome bc1 complex respiratory unit (M00151)
  F-type ATPase, prokaryotes and chloroplasts (M00157)
